# Glycosphingolipid biosynthesis - ganglio series - Esox lucius (northern pike)
KEGG pathway els00604
Organism: Esox lucius (northern pike) (Eukaryotes > Animals > Fishes > other Teleostei)
Projected from a reference pathway through KEGG orthologs, so not all of it need apply to this organism.
Class: Metabolism > Glycan biosynthesis and metabolism

Glycosphingolipid biosynthesis, ganglio series, LacCer => GT3 (module M00069, complete in this genome):
Step 1: Lactosylceramide => GM3. CMP-N-acetylneuraminate + Lactosylceramide <=> CMP + GM3 (R05937, EC 2.4.3.9). Catalysed by lactosylceramide alpha-2,3-sialyltransferase (sialyltransferase 9): st3gal5 (105026834).
Step 2: GM3 => GD3. CMP-N-acetylneuraminate + GM3 <=> CMP + GD3 (R05940, EC 2.4.3.8). Catalysed by alpha-N-acetylneuraminate alpha-2,8-sialyltransferase (sialyltransferase 8A): st8sia1 (105020361).
Step 3: GD3 => GT3. CMP-N-acetylneuraminate + GD3 <=> CMP + GT3 (R05947, EC 2.4.3.8). Catalysed by alpha-N-acetyl-neuraminate alpha-2,8-sialyltransferase (sialyltransferase 8E): st8sia5 (105006098); alpha-N-acetylneuraminate alpha-2,8-sialyltransferase (sialyltransferase 8A): st8sia1.

Further reactions:
Lactosylceramide => GA2. UDP-N-acetyl-D-galactosamine + Lactosylceramide <=> UDP + GA2 (R05938, EC 2.4.1.92). Catalysed by (N-Acetylneuraminyl)-galactosylglucosylceramide N-acetylgalactosaminyltransferase: 105005742, b4galnt1a (105013542), b4galnt1b (105017218).
GA2 => Asialo-GM1. UDP-D-galactose + GA2 <=> UDP + Asialo-GM1 (R05956, EC 2.4.1.62). Catalysed by ganglioside galactosyltransferase: b3galt4 (105024940).
Asialo-GM1 => GM1b. CMP-N-acetylneuraminate + Asialo-GM1 <=> CMP + GM1b (R05957, EC 2.4.3.2). Catalysed by beta-galactoside alpha-2,3-sialyltransferase (sialyltransferase 4A): st3gal1 (105012755); beta-galactoside alpha-2,3-sialyltransferase (sialyltransferase 4B): st3gal2 (105018508).
GM1b => GD1c. CMP-N-acetylneuraminate + GM1b <=> CMP + GD1c (R05958). Catalysed by alpha-N-acetyl-neuraminate alpha-2,8-sialyltransferase (sialyltransferase 8E): st8sia5.
GM1b => GD1a. CMP-N-acetylneuraminate + GM1b <=> CMP + GD1a (R05959, EC 2.4.3.7). Catalysed by N-acetylgalactosaminide alpha-2,6-sialyltransferase (sialyltransferase 7C): st6galnac3 (105009744); N-acetylgalactosaminide alpha-2,6-sialyltransferase (sialyltransferase 7D): st6galnac4 (105015283); N-acetylgalactosaminide alpha-2,6-sialyltransferase (sialyltransferase 7E): st6galnac5b (105028133), st6galnac5a (105031418); N-acetylgalactosaminide alpha-2,6-sialyltransferase (sialyltransferase 7F): st6galnac6 (105015284).
GM3 => GM2. UDP-N-acetyl-D-galactosamine + GM3 <=> UDP + GM2 (R05939, EC 2.4.1.92). Catalysed by (N-Acetylneuraminyl)-galactosylglucosylceramide N-acetylgalactosaminyltransferase: 105005742, b4galnt1a, b4galnt1b.
GM2 => GM1. UDP-D-galactose + GM2 <=> UDP + GM1 (R05941, EC 2.4.1.62). Catalysed by ganglioside galactosyltransferase: b3galt4.
GM1 => GD1a. CMP-N-acetylneuraminate + GM1 <=> CMP + GD1a (R05942, EC 2.4.3.2). Catalysed by beta-galactoside alpha-2,3-sialyltransferase (sialyltransferase 4A): st3gal1; beta-galactoside alpha-2,3-sialyltransferase (sialyltransferase 4B): st3gal2.
GD1a => GT1a. CMP-N-acetylneuraminate + GD1a <=> CMP + GT1a (R05943, EC 2.4.3.-). Catalysed by alpha-N-acetyl-neuraminate alpha-2,8-sialyltransferase (sialyltransferase 8E): st8sia5.
GD1a => GT1aalpha. CMP-N-acetylneuraminate + GD1a <=> CMP + GT1aalpha (R05945). Catalysed by N-acetylgalactosaminide alpha-2,6-sialyltransferase (sialyltransferase 7F): st6galnac6.
GM1 => GM2. GM1 + H2O <=> GM2 + D-Galactose (R06010, EC 3.2.1.23). Catalysed by beta-galactosidase: glb1 (105022847).
GM2 => GM3. GM2 + H2O <=> GM3 + N-Acetyl-D-galactosamine (R06004, EC 3.2.1.52). Catalysed by hexosaminidase: hexa (105007419), hexb (105015267).
GD3 => GD2. UDP-N-acetyl-D-galactosamine + GD3 <=> UDP + GD2 (R05946, EC 2.4.1.92). Catalysed by (N-Acetylneuraminyl)-galactosylglucosylceramide N-acetylgalactosaminyltransferase: 105005742, b4galnt1a, b4galnt1b.
GD2 => GD1b. UDP-D-galactose + GD2 <=> UDP + GD1b (R05948, EC 2.4.1.62). Catalysed by ganglioside galactosyltransferase: b3galt4.
GD1b => GT1b. CMP-N-acetylneuraminate + GD1b <=> CMP + GT1b (R05949, EC 2.4.3.2). Catalysed by beta-galactoside alpha-2,3-sialyltransferase (sialyltransferase 4A): st3gal1; beta-galactoside alpha-2,3-sialyltransferase (sialyltransferase 4B): st3gal2.
GT1b => GQ1b. CMP-N-acetylneuraminate + GT1b <=> CMP + GQ1b (R05950, EC 2.4.99.-). Catalysed by alpha-N-acetyl-neuraminate alpha-2,8-sialyltransferase (sialyltransferase 8E): st8sia5.
GT1b => GQ1balpha. CMP-N-acetylneuraminate + GT1b <=> CMP + GQ1balpha (R05951). Catalysed by N-acetylgalactosaminide alpha-2,6-sialyltransferase (sialyltransferase 7F): st6galnac6.
GT3 => GT2. UDP-N-acetyl-D-galactosamine + GT3 <=> UDP + GT2 (R05952, EC 2.4.1.92). Catalysed by (N-Acetylneuraminyl)-galactosylglucosylceramide N-acetylgalactosaminyltransferase: 105005742, b4galnt1a, b4galnt1b.
GT2 => GT1c. UDP-D-galactose + GT2 <=> UDP + GT1c (R05953, EC 2.4.1.62). Catalysed by ganglioside galactosyltransferase: b3galt4.

Other genes on the map:
slc33a1 (105028719): acetyl-coenzyme A transporter 1 isoform X1 [K03372; EC 2.3.1.-]

Modules complete in this genome:
Glycosphingolipid biosynthesis, ganglio series, LacCer => GT3 (M00069)
